Organism: Aspergillus sclerotioniger CBS 115572. Proteins placed by automatic annotation (unreviewed entries).

Member. Genes: BO94DRAFT_570625 (A0A317XGB6)
  ATP + H2O = ADP + phosphate + H(+) [RHEA:13065]
Other members. Genes: MEF1 (BO94DRAFT_563961, A0A317X9K6)

Pathway: polypeptide chain elongation (protein biosynthesis) in Aspergillus sclerotioniger CBS 115572.
